# Nucleotide excision repair - Acyrthosiphon pisum (pea aphid)
KEGG pathway api03420
Organism: Acyrthosiphon pisum (pea aphid) (Eukaryotes > Animals > Insects > other Insecta)
Derived from the reference map by orthology, which does not show that the pathway is active here.
Class: Genetic Information Processing > Replication and repair

Nucleotide excision repair (NER) is a mechanism to recognize and repair bulky DNA damage caused by compounds, environmental carcinogens, and exposure to UV-light. In humans hereditary defects in the NER pathway are linked to at least three diseases: xeroderma pigmentosum (XP), Cockayne syndrome (CS), and trichothiodystrophy (TTD). The repair of damaged DNA involves at least 30 polypeptides within two different sub-pathways of NER known as transcription-coupled repair (TCR-NER) and global genome repair (GGR-NER). TCR refers to the expedited repair of lesions located in the actively transcribed strand of genes by RNA polymerase II (RNAP II). In GGR-NER the first step of damage recognition involves XPC-hHR23B complex together with XPE complex (in prokaryotes, uvrAB complex). The following steps of GGR-NER and TCR-NER are similar.

## Genes
- 100162035: RING-box protein 1A-like [K03868; EC 2.3.2.32]
- 100162097: RING-box protein 1-like [K03868; EC 2.3.2.32]
- Cul4 (100163374): LOW QUALITY PROTEIN: cullin-4B [K10609]
- pic (100165978): DNA damage-binding protein 1 [K10610]
- Xpc (100158815): DNA repair protein complementing XP-C cells isoform X1 [K10838]
- Rad23 (100145835): rad23 protein [K10839]
- 100162139: DNA excision repair protein ERCC-8 [K10570]
- 100167697: DNA excision repair protein ERCC-6 isoform X1 [K10841]
- 100159530: UV-stimulated scaffold protein A [K23720]
- 100162326: DNA-directed RNA polymerase II subunit RPB1 [K03006; EC 2.7.7.6]
- 100163129: DNA-directed RNA polymerase II subunit RPB1 [K03006; EC 2.7.7.6]
- Polr2B (100168370): LOW QUALITY PROTEIN: DNA-directed RNA polymerase II subunit RPB2-like [K03010; EC 2.7.7.6]
- Polr2C (100160474): DNA-directed RNA polymerase II polypeptide-like [K03011]
- 100159587: histone acetyltransferase-like [K03012]
- 100575362: DNA-directed RNA polymerase II subunit Rpb4 [K03012]
- Polr2E (100158973): DNA-directed RNA polymerases I, II, and III subunit RPABC1-like [K03013]
- Polr2F (100165288): DNA-directed RNA polymerases I, II, and III subunit RPABC2 [K03014]
- Polr2G (100162202): DNA-directed RNA polymerase II subunit RPB7 [K03015]
- Polr2H (100169136): DNA-directed RNA polymerases I, II, and III subunit RPABC3 [K03016]
- 100160205: DNA-directed RNA polymerase II 15.1 kDa polypeptide-like [K03017]
- 100568517: DNA-directed RNA polymerase II subunit RPB9 isoform X1 [K03017]
- 100574233: DNA-directed RNA polymerase II subunit RPB9-like [K03017]
- 115034112: DNA-directed RNA polymerase II subunit RPB9-like [K03017]
- Polr2L (100168005): DNA-directed RNA polymerases I, II, and III subunit RPABC5 [K03007]
- Polr2K (100573983): DNA-directed RNA polymerases I, II, and III subunit RPABC4 [K03009]
- 100166977: DNA-directed RNA polymerase II subunit RPB11-like [K03008]
- Rpb11 (100167410): DNA-directed RNA polymerase II subunit RPB11-a [K03008]
- Polr2M (100169253): uncharacterized protein LOC100169253 [K21987]
- Cdk7 (100164802): cyclin-dependent kinase 7 [K02202; EC 2.7.11.22, 2.7.11.23]
- Mat1 (100164418): CDK-activating kinase assembly factor MAT1 [K10842]
- CycH (100163558): cyclin H [K06634]
- hay (100161191): general transcription and DNA repair factor IIH helicase subunit XPB [K10843; EC 5.6.2.4]
- Xpd (100167387): general transcription and DNA repair factor IIH helicase subunit XPD [K10844; EC 5.6.2.3]
- Tfb1 (100169646): general transcription factor IIH subunit 1 [K03141]
- Ssl1 (100162535): general transcription factor IIH subunit 2 isoform X2 [K03142]
- Tfb4 (103310597): LOW QUALITY PROTEIN: general transcription factor IIH subunit 3 [K03143]
- mrn (100160821): general transcription factor IIH subunit 4 [K03144]
- 100163930: general transcription factor IIH subunit 4-like [K03144]
- mus201 (100169397): DNA repair protein complementing XP-G cells homolog isoform X1 [K10846]
- Xpac (100158670): DNA repair protein complementing XP-A cells-like [K10847]
- 100165189: replication protein A 70 kDa DNA-binding subunit [K07466]
- Rpa2 (100162673): replication protein A2 [K10739]
- 103307613: replication protein A 32 kDa subunit-B-like [K10739]
- RPA3 (100158819): replication protein A 14 kDa subunit-like [K10740]
- mei-9 (100159509): LOW QUALITY PROTEIN: DNA repair endonuclease XPF [K10848; EC 3.1.-.-]
- Ercc1 (100162911): DNA excision repair protein ERCC-1 [K10849]
- PolD1 (100159771): DNA polymerase delta catalytic subunit [K02327; EC 2.7.7.7]
- PolD2 (100164832): DNA polymerase delta subunit 2 [K02328]
- 100169640: DNA polymerase delta subunit 3 [K03504]
- PolE1 (100164975): DNA polymerase epsilon catalytic subunit A [K02324; EC 2.7.7.7]
- 100159842: DNA polymerase epsilon subunit 2 [K02325; EC 2.7.7.7]
- 100570832: DNA polymerase epsilon subunit 2 [K02325; EC 2.7.7.7]
- Chrac-14 (100158862): DNA polymerase epsilon subunit 3 [K02326; EC 2.7.7.7]
- PolE4 (100166046): uncharacterized protein LOC100166046 [K03506; EC 2.7.7.7]
- PCNA (100162681): proliferating cell nuclear antigen-like [K04802]
- 100160866: replication factor C subunit 1 isoform X1 [K10754]
- RfC4 (100167183): replication factor C subunit 2 [K10755]
- 100167434: replication factor C subunit 4 [K10755]
- RfC38 (100159799): replication factor C subunit 3 [K10756]
- RfC3 (100167124): replication factor C subunit 5 [K10756]
